# Pentose phosphate pathway - Ketogulonicigenium robustum
KEGG pathway kro00030
Organism: Ketogulonicigenium robustum (Prokaryotes > Bacteria > Alphaproteobacteria > Ketogulonicigenium)
Genes are placed on KEGG's reference pathway by orthology. The organism may not use every step.
Class: Metabolism > Carbohydrate metabolism

Pentose phosphate pathway (Pentose phosphate cycle) (module M00004, complete in this genome):
(1) beta-D-Glucose 6-phosphate => D-Glucono-1,5-lactone 6-phosphate. beta-D-Glucose 6-phosphate + NADP+ <=> D-Glucono-1,5-lactone 6-phosphate + NADPH + H+ (R02736, EC 1.1.1.363, 1.1.1.49). Catalysed by glucose-6-phosphate 1-dehydrogenase: zwf (BVG79_01364). Alternatively: beta-D-Glucose 6-phosphate + NAD+ <=> D-Glucono-1,5-lactone 6-phosphate + NADH + H+ (R10907, EC 1.1.1.363). Catalysed by glucose-6-phosphate 1-dehydrogenase: zwf.
(2) D-Glucono-1,5-lactone 6-phosphate => 6-Phospho-D-gluconate. D-Glucono-1,5-lactone 6-phosphate + H2O <=> 6-Phospho-D-gluconate (R02035, EC 3.1.1.31). Catalysed by 6-phosphogluconolactonase: pgl (BVG79_01363); 6-phosphogluconolactonase: pgl (BVG79_01959).
(3) 6-Phospho-D-gluconate => D-Ribulose 5-phosphate. 6-Phospho-D-gluconate + NADP+ <=> D-Ribulose 5-phosphate + CO2 + NADPH + H+ (R01528, EC 1.1.1.44). Catalysed by 6-phosphogluconate dehydrogenase: gntZ (BVG79_00623). Alternatively: 6-Phospho-D-gluconate + NAD+ <=> D-Ribulose 5-phosphate + CO2 + NADH + H+ (R10221, EC 1.1.1.343). Catalysed by 6-phosphogluconate dehydrogenase: gntZ.
(4) D-Ribulose 5-phosphate <=> D-Xylulose 5-phosphate (R01529, EC 5.1.3.1). Catalysed by ribulose-phosphate 3-epimerase: rpe (BVG79_02294).
(5) From the product of step 3: D-Ribulose 5-phosphate <=> D-Ribose 5-phosphate. D-Ribose 5-phosphate <=> D-Ribulose 5-phosphate (R01056, EC 5.3.1.6). Catalysed by ribose 5-phosphate isomerase A: BVG79_00611.
(6) D-Ribose 5-phosphate + D-Xylulose 5-phosphate <=> Sedoheptulose 7-phosphate + D-Glyceraldehyde 3-phosphate. Sedoheptulose 7-phosphate + D-Glyceraldehyde 3-phosphate <=> D-Ribose 5-phosphate + D-Xylulose 5-phosphate (R01641, EC 2.2.1.1). Catalysed by transketolase: tktA (BVG79_01724).
(7) Sedoheptulose 7-phosphate + D-Glyceraldehyde 3-phosphate <=> D-Erythrose 4-phosphate + D-Fructose 6-phosphate (R08575, EC 2.2.1.2). Catalysed by transaldolase: talA (BVG79_01482).
(8) D-Erythrose 4-phosphate + D-Xylulose 5-phosphate <=> D-Fructose 6-phosphate + D-Glyceraldehyde 3-phosphate. D-Fructose 6-phosphate + D-Glyceraldehyde 3-phosphate <=> D-Erythrose 4-phosphate + D-Xylulose 5-phosphate (R01067, EC 2.2.1.1). Catalysed by transketolase: tktA.
(9) D-Fructose 6-phosphate <=> alpha-D-Glucose 6-phosphate. alpha-D-Glucose 6-phosphate <=> D-Fructose 6-phosphate (R13199, EC 5.3.1.9). Catalysed by glucose-6-phosphate isomerase: pgi (BVG79_01362).
(10) alpha-D-Glucose 6-phosphate <=> beta-D-Glucose 6-phosphate (R02739, EC 5.3.1.9). Catalysed by glucose-6-phosphate isomerase: pgi.

Entner-Doudoroff pathway, glucose-6P => glyceraldehyde-3P + pyruvate (module M00008, complete in this genome):
(1) beta-D-Glucose 6-phosphate => D-Glucono-1,5-lactone 6-phosphate. Reaction R02736 (zwf), as in step 1 of module M00004.
(2) D-Glucono-1,5-lactone 6-phosphate => 6-Phospho-D-gluconate. Reaction R02035 (pgl), as in step 2 of module M00004.
(3) 6-Phospho-D-gluconate => 2-Dehydro-3-deoxy-6-phospho-D-gluconate. 6-Phospho-D-gluconate <=> 2-Dehydro-3-deoxy-6-phospho-D-gluconate + H2O (R02036, EC 4.2.1.12). Catalysed by phosphogluconate dehydratase: edd (BVG79_p1000074).
(4) 2-Dehydro-3-deoxy-6-phospho-D-gluconate <=> D-Glyceraldehyde 3-phosphate + Pyruvate (R05605, EC 4.1.2.14). Catalysed by 2-dehydro-3-deoxyphosphogluconate aldolase / (4S)-4-hydroxy-2-oxoglutarate aldolase: eda (BVG79_p1000073).

Further reactions:
D-Fructose 1,6-bisphosphate <=> D-Glyceraldehyde 3-phosphate. D-Fructose 1,6-bisphosphate <=> Glycerone phosphate + D-Glyceraldehyde 3-phosphate (R01068, EC 4.1.2.13). Catalysed by fructose-bisphosphate aldolase, class I: fbaB (BVG79_00937).
D-Ribose 5-phosphate <=> 5-Phospho-alpha-D-ribose 1-diphosphate. ATP + D-Ribose 5-phosphate <=> AMP + 5-Phospho-alpha-D-ribose 1-diphosphate (R01049, EC 2.7.6.1). Catalysed by ribose-phosphate pyrophosphokinase: prsA (BVG79_00720).
2-Dehydro-3-deoxy-D-gluconate => 2-Dehydro-3-deoxy-6-phospho-D-gluconate. ATP + 2-Dehydro-3-deoxy-D-gluconate <=> ADP + 2-Dehydro-3-deoxy-6-phospho-D-gluconate (R01541, EC 2.7.1.45). Catalysed by 2-dehydro-3-deoxygluconokinase: kdgK (BVG79_p1000095).
D-Fructose 1,6-bisphosphate => D-Fructose 6-phosphate. D-Fructose 1,6-bisphosphate + H2O <=> D-Fructose 6-phosphate + Orthophosphate (R00762, EC 3.1.3.11). Catalysed by fructose-1,6-bisphosphatase II / sedoheptulose-1,7-bisphosphatase: glpX (BVG79_02114).
alpha-D-Glucose 6-phosphate <=> beta-D-Fructose 6-phosphate (R02740, EC 5.3.1.9). Catalysed by glucose-6-phosphate isomerase: pgi.
D-Gluconic acid => 6-Phospho-D-gluconate. ATP + D-Gluconic acid <=> ADP + 6-Phospho-D-gluconate (R01737, EC 2.7.1.12). Catalysed by gluconokinase: idnK (BVG79_p1000072).
D-Gluconic acid => 2-Keto-D-gluconic acid. D-Gluconic acid + FAD <=> 2-Keto-D-gluconic acid + FADH2 (R01741, EC 1.1.99.3). Catalysed by gluconate 2-dehydrogenase alpha chain: BVG79_01955, BVG79_p1000167; gluconate 2-dehydrogenase gamma chain: BVG79_01956, BVG79_p1000165.
D-Glycerate => 2-Phospho-D-glycerate. D-Glycerate + ATP <=> 2-Phospho-D-glycerate + ADP (R08572, EC 2.7.1.165). Catalysed by glycerate 2-kinase: ttuD (BVG79_01264).
D-Glucose => D-Glucono-1,5-lactone. D-Glucose + Quinone <=> D-Glucono-1,5-lactone + Hydroquinone (R00305, EC 1.1.5.9). Catalysed by glucose dehydrogenase: tkrA (BVG79_p1000117).
D-Ribose <=> D-Ribose 5-phosphate. ATP + D-Ribose <=> ADP + D-Ribose 5-phosphate (R01051, EC 2.7.1.15). Catalysed by ribokinase: rbsK (BVG79_02343).
alpha-D-Ribose 1-phosphate <=> D-Ribose 5-phosphate (R01057, EC 5.4.2.2, 5.4.2.7). Catalysed by phosphoglucomutase: pgm (BVG79_01472); phosphopentomutase: deoB (BVG79_01777).
2-Deoxy-D-ribose 1-phosphate <=> 2-Deoxy-D-ribose 5-phosphate (R02749, EC 5.4.2.7). Catalysed by phosphopentomutase: deoB.
2-Deoxy-D-ribose 5-phosphate <=> D-Glyceraldehyde 3-phosphate. 2-Deoxy-D-ribose 5-phosphate <=> D-Glyceraldehyde 3-phosphate + Acetaldehyde (R01066, EC 4.1.2.4). Catalysed by deoxyribose-phosphate aldolase: deoC (BVG79_01996).
Deoxyribose <=> 2-Deoxy-D-ribose 5-phosphate. 2-Deoxy-D-ribose 5-phosphate + ADP <=> Deoxyribose + ATP (R02750, EC 2.7.1.15). Catalysed by ribokinase: rbsK.

Modules complete in this genome:
Pentose phosphate pathway (Pentose phosphate cycle) (M00004)
PRPP biosynthesis, ribose-5P => PRPP (M00005)
Pentose phosphate pathway, oxidative phase, glucose-6P => ribulose-5P (M00006)
Pentose phosphate pathway, non-oxidative phase, fructose-6P => ribose-5P (M00007)
Entner-Doudoroff pathway, glucose-6P => glyceraldehyde-3P + pyruvate (M00008)
